Organism: Marinomonas mediterranea MMB-1. Proteins placed by automatic annotation (unreviewed entries).

Sub-pathway: 7,8-diaminononanoate from 8-amino-7-oxononanoate (SAM route)
Step 1 of 1: adenosylmethionine--8-amino-7-oxononanoate transaminase (EC 2.6.1.62). Genes: bioA (Marme_3253, F2K3N0)
  (8S)-8-amino-7-oxononanoate + S-adenosyl-L-methionine = S-adenosyl-4-methylsulfanyl-2-oxobutanoate + (7R,8S)-7,8-diammoniononanoate [RHEA:16861]

Sub-pathway: biotin from 7,8-diaminononanoate
Step 1 of 2: dethiobiotin synthase (EC 6.3.3.3). Genes: bioD (Marme_3247, F2K3M4)
  (7R,8S)-7,8-diammoniononanoate + CO2 + ATP = (4R,5S)-dethiobiotin + ADP + phosphate + 3 H(+) [RHEA:15805]
Step 2 of 2: biotin synthase (EC 2.8.1.6). Genes: bioB (Marme_3251, F2K3M8)
  (4R,5S)-dethiobiotin + (sulfur carrier)-SH + 2 reduced [2Fe-2S]-[ferredoxin] + 2 S-adenosyl-L-methionine = (sulfur carrier)-H + biotin + 2 5'-deoxyadenosine + 2 L-methionine + 2 oxidized [2Fe-2S]-[ferredoxin] [RHEA:22060]

Not placed at a step:
Member: malonyl-[acyl-carrier protein] O-methyltransferase (EC 2.1.1.197). Genes: bioC (Marme_3248, F2K3M5)
  malonyl-[ACP] + S-adenosyl-L-methionine = malonyl-[ACP] methyl ester + S-adenosyl-L-homocysteine [RHEA:17105]
Member: 8-amino-7-oxononanoate synthase (EC 2.3.1.47). Genes: bioF (Marme_3250, F2K3M7)
  6-carboxyhexanoyl-[ACP] + L-alanine + H(+) = (8S)-8-amino-7-oxononanoate + holo-[ACP] + CO2 [RHEA:42288]

Pathway: biotin biosynthesis (cofactor biosynthesis) in Marinomonas mediterranea MMB-1.
